IMP biosynthesis via de novo pathway in Mycobacteroides abscessus ATCC 19977

Class: Purine metabolism. Proteins placed by automatic annotation (unreviewed entries).

Sub-pathway: IMP from 5-formamido-1-(5-phospho-D-ribosyl)imidazole-4-carboxamide
Step 1 of 1: IMP cyclohydrolase (EC 3.5.4.10); phosphoribosylaminoimidazolecarboxamide formyltransferase (EC 2.1.2.3). Genes: purH (MAB_1064, B1MJJ8)
  IMP + H2O = 5-formamido-1-(5-phospho-D-ribosyl)imidazole-4-carboxamide [RHEA:18445]
  (6R)-10-formyltetrahydrofolate + 5-amino-1-(5-phospho-beta-D-ribosyl)imidazole-4-carboxamide = 5-formamido-1-(5-phospho-D-ribosyl)imidazole-4-carboxamide + (6S)-5,6,7,8-tetrahydrofolate [RHEA:22192]

Sub-pathway: N(1)-(5-phospho-D-ribosyl)glycinamide from 5-phospho-alpha-D-ribose 1-diphosphate
Step 1 of 2: amidophosphoribosyltransferase (EC 2.4.2.14). Genes: purF (MAB_0713, B1MHY7)
  5-phospho-beta-D-ribosylamine + L-glutamate + diphosphate = 5-phospho-alpha-D-ribose 1-diphosphate + L-glutamine + H2O [RHEA:14905]
Step 2 of 2: phosphoribosylamine--glycine ligase (EC 6.3.4.13). Genes: purD (MAB_0682, B1MHV7)
  5-phospho-beta-D-ribosylamine + glycine + ATP = N(1)-(5-phospho-beta-D-ribosyl)glycinamide + ADP + phosphate + H(+) [RHEA:17453]

Sub-pathway: N(2)-formyl-N(1)-(5-phospho-D-ribosyl)glycinamide from N(1)-(5-phospho-D-ribosyl)glycinamide (10-formyl THF route)
Step 1 of 1: phosphoribosylglycinamide formyltransferase 1 (EC 2.1.2.2). Genes: purN (MAB_1063, B1MJJ7)
  N(1)-(5-phospho-beta-D-ribosyl)glycinamide + (6R)-10-formyltetrahydrofolate = N(2)-formyl-N(1)-(5-phospho-beta-D-ribosyl)glycinamide + (6S)-5,6,7,8-tetrahydrofolate + H(+) [RHEA:15053]

Sub-pathway: 5-amino-1-(5-phospho-D-ribosyl)imidazole from N(2)-formyl-N(1)-(5-phospho-D-ribosyl)glycinamide
Step 1 of 2: phosphoribosylformylglycinamidine synthase (EC 6.3.5.3). Genes: purS (MAB_0697, B1MHX2)
  N(2)-formyl-N(1)-(5-phospho-beta-D-ribosyl)glycinamide + L-glutamine + ATP + H2O = 2-formamido-N(1)-(5-O-phospho-beta-D-ribosyl)acetamidine + L-glutamate + ADP + phosphate + H(+) [RHEA:17129]
Step 1 of 2: phosphoribosylformylglycinamidine synthase (EC 6.3.5.3); glutaminase (EC 3.5.1.2). Genes: purQ (MAB_0698, B1MHX3)
  N(2)-formyl-N(1)-(5-phospho-beta-D-ribosyl)glycinamide + L-glutamine + ATP + H2O = 2-formamido-N(1)-(5-O-phospho-beta-D-ribosyl)acetamidine + L-glutamate + ADP + phosphate + H(+) [RHEA:17129]
  L-glutamine + H2O = L-glutamate + NH4(+) [RHEA:15889]
Step 2 of 2: phosphoribosylformylglycinamidine cyclo-ligase (EC 6.3.3.1). Genes: purM (MAB_0728, B1MI02)
  2-formamido-N(1)-(5-O-phospho-beta-D-ribosyl)acetamidine + ATP = 5-amino-1-(5-phospho-beta-D-ribosyl)imidazole + ADP + phosphate + H(+) [RHEA:23032]

Sub-pathway: 5-amino-1-(5-phospho-D-ribosyl)imidazole-4-carboxylate from 5-amino-1-(5-phospho-D-ribosyl)imidazole (N5-CAIR route)
Step 1 of 2: 5-(carboxyamino)imidazole ribonucleotide synthase (EC 6.3.4.18). Genes: purK (MAB_3620c, B1MF88)
  5-amino-1-(5-phospho-beta-D-ribosyl)imidazole + hydrogencarbonate + ATP = 5-carboxyamino-1-(5-phospho-D-ribosyl)imidazole + ADP + phosphate + 2 H(+) [RHEA:19317]
Step 2 of 2: 5-(carboxyamino)imidazole ribonucleotide mutase (EC 5.4.99.18). Genes: purE (MAB_3619c, B1MF87)
  5-carboxyamino-1-(5-phospho-D-ribosyl)imidazole + H(+) = 5-amino-1-(5-phospho-D-ribosyl)imidazole-4-carboxylate [RHEA:13193]

Sub-pathway: 5-amino-1-(5-phospho-D-ribosyl)imidazole-4-carboxamide from 5-amino-1-(5-phospho-D-ribosyl)imidazole-4-carboxylate
Step 2 of 2: adenylosuccinate lyase (EC 4.3.2.2). Genes: MAB_0687 (B1MHW2)
  (2S)-2-[5-amino-1-(5-phospho-beta-D-ribosyl)imidazole-4-carboxamido]succinate = 5-amino-1-(5-phospho-beta-D-ribosyl)imidazole-4-carboxamide + fumarate [RHEA:23920]
  N(6)-(1,2-dicarboxyethyl)-AMP = fumarate + AMP [RHEA:16853]

Sub-pathway: formate from 10-formyl-5,6,7,8-tetrahydrofolate
Step 1 of 1: formyltetrahydrofolate deformylase (EC 3.5.1.10). Genes: purU (MAB_1306, B1MLG7)
  (6R)-10-formyltetrahydrofolate + H2O = (6S)-5,6,7,8-tetrahydrofolate + formate + H(+) [RHEA:19833]
